Organism: Rattus norvegicus (translated from human by orthology)
Evidence: text mining, prediction, high-throughput screens or automatic expansion of pathway diagrams; not curated as such by hand

Text-mined or predicted regulation:
- Transcription factors without a cited paper, each regulates transcription of [this gene product]: A0A8I5ZMQ8, E2f4, Esr1, Ets1, Foxa1, Gata2, Gata3, Hnf4a, Mitf, Runx1, Tfap2c [PAZAR, DoRothEA confidence D]; A6JL80, Maf, Mafg, Nfkb1, Nfkb2, Nr1h2, Pax6 [ReMap, DoRothEA confidence D]

Target: Nfe2l3
Identifier: D4A7S7